# Lus10031271.g targets

Organism: Linum usitatissimum
Source: PlantRegMap
Method: promoter motif matches that lie in conserved elements or pass the FunTFBS conservation filter

Targets with a functional binding site (FunTFBS) (14):
Lus10001741.g Lus10004036.g Lus10007766.g Lus10010251.g Lus10013836.g Lus10016113.g Lus10020746.g Lus10025795.g Lus10027559.g Lus10032828.g Lus10035867.g Lus10040831.g Lus10041425.g Lus10042668.g
